Menaquinone biosynthesis in Alteraurantiacibacter aestuarii

Class: Quinol/quinone metabolism. Proteins placed by automatic annotation (unreviewed entries).

Sub-pathway: menaquinol from 1,4-dihydroxy-2-naphthoate
Step 2 of 2: demethylmenaquinone methyltransferase (EC 2.1.1.163); 2-methoxy-6-polyprenyl-1,4-benzoquinol methylase (EC 2.1.1.201). Genes: ubiE (GRI32_10260, A0A844ZN75)
  a 2-demethylmenaquinol + S-adenosyl-L-methionine = a menaquinol + S-adenosyl-L-homocysteine + H(+) [RHEA:42640]
  a 2-methoxy-6-(all-trans-polyprenyl)benzene-1,4-diol + S-adenosyl-L-methionine = a 5-methoxy-2-methyl-3-(all-trans-polyprenyl)benzene-1,4-diol + S-adenosyl-L-homocysteine + H(+) [RHEA:28286]
